One CAZy family.
Mechanism: Unknown e
3D Structure Status: ( β / α ) 8 barrel

Activities (name, then the residues and bonds around the reacting bond, then the reactant):
EC 3.2.1.-: peptidoglycan exo-b-1,4-N-acetyl-(6 phospho)-muramidase [bDMurpNAc_6P 1,4 bDGlcpNAc 1,4 bDMurpNAc H2O
Characterized enzymes:
6-phospho-N-acetylmuramidase (MupG; SAUSA300_0192), EC 3.2.1.- - Staphylococcus aureus subsp. aureus USA300_FPR3757; GenBank ABD22197.1; UniProt A0A0H2XHV5

Together, these records describe Glycoside Hydrolase family GH170.